A KEGG organism pathway
Organism: Devosia oryziradicis (Prokaryotes > Bacteria > Alphaproteobacteria > Devosia)
Projected from a reference pathway through KEGG orthologs, so not all of it need apply to this organism.

[Reaction sequence 1]
1. Nitrate <=> Nitrite. Nitrite + Acceptor + H2O <=> Nitrate + Reduced acceptor (R00798, EC 1.7.99.-). Catalysed by assimilatory nitrate reductase catalytic subunit: JI749_15325.
2. Nitrite => Ammonia. Ammonia + 3 NAD+ + 2 H2O <=> Nitrite + 3 NADH + 3 H+ (R00787, EC 1.7.1.4). Catalysed by nitrite reductase [NAD(P)H] small subunit: nirD (JI749_08180); nitrite reductase [NAD(P)H] large subunit: JI749_08185. Alternatively: Ammonia + 3 NADP+ + 2 H2O <=> Nitrite + 3 NADPH + 3 H+ (R00789, EC 1.7.1.4). Catalysed by nitrite reductase [NAD(P)H] small subunit: nirD; nitrite reductase [NAD(P)H] large subunit: JI749_08185.

[Further reactions]
- Nitrite => Nitric oxide. Nitric oxide + H2O + Ferricytochrome c <=> Nitrite + Ferrocytochrome c + H+ (R00783, EC 1.7.2.1). Catalysed by nitrite reductase (NO-forming): nirK (JI749_00775).
- Nitrite => Nitric oxide. Nitric oxide + H2O + Oxidized azurin <=> Nitrite + Reduced azurin + H+ (R00785, EC 1.7.2.1). Catalysed by nitrite reductase (NO-forming): nirK.
- Ammonia => L-Glutamine. ATP + L-Glutamate + Ammonia <=> ADP + Orthophosphate + L-Glutamine (R00253, EC 6.3.1.2). Catalysed by glutamine synthetase: glnA (JI749_12080), JI749_17150.
- L-Glutamate <=> Ammonia. L-Glutamate + NAD+ + H2O <=> 2-Oxoglutarate + Ammonia + NADH + H+ (R00243, EC 1.4.1.2). Catalysed by glutamate dehydrogenase: JI749_14460.
- L-Glutamate <=> Ammonia. L-Glutamate + NADP+ + H2O <=> 2-Oxoglutarate + Ammonia + NADPH + H+ (R00248, EC 1.4.1.13). Catalysed by glutamate synthase (NADPH) large chain: gltB (JI749_05210); glutamate synthase (NADPH) small chain: JI749_05190.
- L-Glutamine => L-Glutamate. 2 L-Glutamate + NADP+ <=> L-Glutamine + 2-Oxoglutarate + NADPH + H+ (R00114, EC 1.4.1.13). Catalysed by glutamate synthase (NADPH) large chain: gltB; glutamate synthase (NADPH) small chain: JI749_05190.
- CO2 => HCO3-. HCO3- + H+ <=> CO2 + H2O (R10092, EC 4.2.1.1). Catalysed by carbonic anhydrase: JI749_03425; carbonic anhydrase: JI749_00975.

[Other genes on the map]
- JI749_15310: ABC transporter substrate-binding protein [K15576]
- JI749_15315: ABC transporter permease [K15577]
- JI749_15320: ATP-binding cassette domain-containing protein [K15578; EC 7.3.2.4]

This pathway is Nitrogen metabolism - Devosia oryziradicis.
KEGG pathway doy00910
Class: Metabolism > Energy metabolism

[Modules complete in this genome]
- Assimilatory nitrate reduction, nitrate => ammonia (M00531)
